Murein Recycling in Legionella birminghamensis CDC 1407 AL 14
Subsystem of EMBL GEMs Legionella birminghamensis CDC 1407 AL 14, a genome-scale metabolic model of Legionella birminghamensis CDC 1407 AL 14. It holds 24 reactions and 16 genes.
The model file names no subsystems; reactions are grouped by the subsystem or pathway that their identifiers have in BiGG, VMH, KEGG or MetaCyc, so a group may be only a fragment of its pathway.

reaction | equation | compartment | EC | gene rule | PMID
ALAALAD: D-alanine-D-alanine dipeptidase | D-Alanyl-D-alanine + H2O => 2 D-Alanine | cytosol | 3.4.13.22 | WP_058523422.1 | -
MDDEP3pp: Murein D,D-endopeptidase (murein5px4p) (periplasm) | H2O + Two disacharide linked murein units, pentapeptide crosslinked tetrapeptide (A2pm->D-ala) (middle of chain) => Two linked disacharide pentapeptide and tetrapeptide murein units (uncrosslinked, middle of chain) | periplasm | - | WP_058523370.1 or WP_083503076.1 | -
MDDEP4pp: Murein D,D-endopeptidase (murein4px4px4p) (periplasm) | H2O + Three disacharide linked murein units (tetrapeptide crosslinked tetrapeptide (A2pm->D-ala) & tetrapeptide corsslinked tetrapeptide (A2pm->D-ala)) (middle of chain) => Three disacharide linked murein units (tetrapeptide crosslinked tetrapeptide (A2pm->D-ala), one uncrosslinked tetrapaptide) (middle of chain) | periplasm | - | WP_058523370.1 or WP_083503076.1 | -
MLTGY4pp: Murein lytic transglycosylase (murein4px4p4p) (periplasm) | Three disacharide linked murein units (tetrapeptide crosslinked tetrapeptide (A2pm->D-ala), one uncrosslinked tetrapaptide) (middle of chain) => N-Acetyl-D-glucosamine(anhydrous)N-Acetylmuramyl-tetrapeptide + Two disacharide linked murein units, tetrapeptide corsslinked tetrapeptide (A2pm->D-ala) (middle of chain) | periplasm | - | WP_058524517.1 or WP_058524655.1 or WP_058524856.1 or WP_083503143.1 | -
AGM4PApp: N-Acetyl-D-glucosamine(anhydrous)N-Acetylmuramyl-tetrapeptide amidase (periplasm) | N-Acetyl-D-glucosamine(anhydrous)N-Acetylmuramyl-tetrapeptide + H2O => L-alanine-D-glutamate-meso-2,6-diaminoheptanedioate-D-alanine + N-Acetyl-D-glucosamine(anhydrous)N-Acetylmuramic acid | periplasm | - | WP_058523104.1 | -
4PCPpp: Tetrapeptide L,D-carboxypeptidase (periplasm) | L-alanine-D-glutamate-meso-2,6-diaminoheptanedioate-D-alanine + H2O => L-alanine-D-glutamate-meso-2,6-diaminoheptanedioate + D-Alanine | periplasm | - | - | -
3PEPTabcpp: Tripeptide (LalaDgluMdap) transport via ABC system (periplasm) | ATP [cytosol] + H2O [cytosol] + L-alanine-D-glutamate-meso-2,6-diaminoheptanedioate [periplasm] => L-alanine-D-glutamate-meso-2,6-diaminoheptanedioate [cytosol] + ADP [cytosol] + H+ [cytosol] + Phosphate [cytosol] | several | - | - | -
UM3PL: UDP-N-acetylmuramate:L-alanyl-gamma-D-glutamyl-meso-diaminopimelate ligase | L-alanine-D-glutamate-meso-2,6-diaminoheptanedioate + ATP + UDP-N-acetylmuramate => ADP + H+ + Phosphate + UDP-N-acetylmuramoyl-L-alanyl-D-gamma-glutamyl-meso-2,6-diaminopimelate | cytosol | - | WP_058523230.1 | -
AGMt2pp: GlcNAc-anhMurNAc transport in via proton symport (periplasm) | N-Acetyl-D-glucosamine(anhydrous)N-Acetylmuramic acid [periplasm] + H+ [periplasm] => N-Acetyl-D-glucosamine(anhydrous)N-Acetylmuramic acid [cytosol] + H+ [cytosol] | several | - | WP_058524968.1 | -
AGMH: N-Acetyl-D-glucosamine(anhydrous)N-Acetylmuramyl beta -1,4-N-acetylglucosaminidase | N-Acetyl-D-glucosamine(anhydrous)N-Acetylmuramic acid + H2O => N-Acetyl-D-glucosamine + 1,6-anhydrous-N-Acetylmuramate | cytosol | - | - | -
ACGAMK: N-acetylglucosamine kinase | N-Acetyl-D-glucosamine + ATP => N-Acetyl-D-glucosamine 6-phosphate + ADP + H+ | cytosol | 2.7.1.59 | - | -
ANHMK: 1,6-anhydrous-N-Acetylmuramate kinase | 1,6-anhydrous-N-Acetylmuramate + ATP + H2O => N-acetylmuramate 6-phosphate + ADP + H+ | cytosol | - | WP_058522957.1 | -
AGM4Pt2pp: GlcNAc-anhMurNAc tetrapeptide transport in via proton symport (periplasm) | N-Acetyl-D-glucosamine(anhydrous)N-Acetylmuramyl-tetrapeptide [periplasm] + H+ [periplasm] => N-Acetyl-D-glucosamine(anhydrous)N-Acetylmuramyl-tetrapeptide [cytosol] + H+ [cytosol] | several | - | WP_058524968.1 | -
AGM4PA: N-Acetyl-D-glucosamine(anhydrous)N-Acetylmuramyl-tetrapeptide amidase | N-Acetyl-D-glucosamine(anhydrous)N-Acetylmuramyl-tetrapeptide + H2O => L-alanine-D-glutamate-meso-2,6-diaminoheptanedioate-D-alanine + N-Acetyl-D-glucosamine(anhydrous)N-Acetylmuramic acid | cytosol | - | - | -
UM4PL: UDP-N-acetylmuramate:L-alanyl-gamma-D-glutamyl-meso-diaminopimelate-D-alanine ligase | L-alanine-D-glutamate-meso-2,6-diaminoheptanedioate-D-alanine + ATP + UDP-N-acetylmuramate => ADP + H+ + Phosphate + UDP-N-acetylmuramoyl-L-alanyl-D-gamma-glutamyl-meso-2,6-diaminopimelate-D-alanine | cytosol | - | WP_058523230.1 | -
UM4PCP: UDP-N-acetylmuramoyl-L-alanyl-D-gamma-glutamyl-meso-2,6-diaminopimelate-D-alanine L,D-carboxypeptidase | H2O + UDP-N-acetylmuramoyl-L-alanyl-D-gamma-glutamyl-meso-2,6-diaminopimelate-D-alanine => D-Alanine + UDP-N-acetylmuramoyl-L-alanyl-D-gamma-glutamyl-meso-2,6-diaminopimelate | cytosol | - | - | -
MDDEP1pp: Murein D,D-endopeptidase (murein4px4p) (periplasm) | H2O + Two disacharide linked murein units, tetrapeptide corsslinked tetrapeptide (A2pm->D-ala) (middle of chain) => Two linked disacharide tetrapeptide murein units (uncrosslinked, middle of chain) | periplasm | - | WP_058523370.1 or WP_083503076.1 | -
MLTGY1pp: Murein lytic transglycosylase (murein4p4p) (periplasm) | Two linked disacharide tetrapeptide murein units (uncrosslinked, middle of chain) => 2 N-Acetyl-D-glucosamine(anhydrous)N-Acetylmuramyl-tetrapeptide | periplasm | - | WP_058524517.1 or WP_058524655.1 or WP_058524856.1 or WP_083503143.1 | -
MLDEP2pp: Murein L,D-endopeptidase (murein5px3p) (periplasm) | H2O + Two disacharide linked murein units, pentapeptide corsslinked tripeptide (A2pm->A2pm) (middle of chain) => Two linked disacharide pentapeptide and tripeptide murein units (uncrosslinked, middle of chain) | periplasm | - | WP_058522239.1 or WP_058522240.1 or WP_058522509.1 or WP_058522693.1 or WP_058523234.1 | -
MLTGY2pp: Murein lytic transglycosylase (murein4p3p) (periplasm) | Two linked disacharide tetrapeptide and tripeptide murein units (uncrosslinked, middle of chain) => N-Acetyl-D-glucosamine(anhydrous)N-Acetylmuramyl-tripeptide + N-Acetyl-D-glucosamine(anhydrous)N-Acetylmuramyl-tetrapeptide | periplasm | - | WP_058524517.1 or WP_058524655.1 or WP_058524856.1 or WP_083503143.1 | -
AGM3PApp: N-Acetyl-D-glucosamine(anhydrous)N-Acetylmuramyl-tripeptide amidase (periplasm) | N-Acetyl-D-glucosamine(anhydrous)N-Acetylmuramyl-tripeptide + H2O => L-alanine-D-glutamate-meso-2,6-diaminoheptanedioate + N-Acetyl-D-glucosamine(anhydrous)N-Acetylmuramic acid | periplasm | - | WP_058523104.1 | -
AGM3Pt2pp: GlcNAc-anhMurNAc tripeptide transport in via proton symport (periplasm) | N-Acetyl-D-glucosamine(anhydrous)N-Acetylmuramyl-tripeptide [periplasm] + H+ [periplasm] => N-Acetyl-D-glucosamine(anhydrous)N-Acetylmuramyl-tripeptide [cytosol] + H+ [cytosol] | several | - | WP_058524968.1 | -
AGM3PA: N-Acetyl-D-glucosamine(anhydrous)N-Acetylmuramyl-tripeptide amidase | N-Acetyl-D-glucosamine(anhydrous)N-Acetylmuramyl-tripeptide + H2O => L-alanine-D-glutamate-meso-2,6-diaminoheptanedioate + N-Acetyl-D-glucosamine(anhydrous)N-Acetylmuramic acid | cytosol | - | - | -
MLTGY3pp: Murein lytic transglycosylase (murein3p3p) (periplasm) | Two linked disacharide tripeptide murein units (uncrosslinked, middle of chain) => 2 N-Acetyl-D-glucosamine(anhydrous)N-Acetylmuramyl-tripeptide | periplasm | - | WP_058524517.1 or WP_058524655.1 or WP_058524856.1 or WP_083503143.1 | -